Dimethylallyl diphosphate biosynthesis in Achromobacter aloeverae

Class: Isoprenoid biosynthesis. Proteins placed by automatic annotation (unreviewed entries).

Sub-pathway: dimethylallyl diphosphate from (2E)-4-hydroxy-3-methylbutenyl diphosphate
Step 1 of 1: 4-hydroxy-3-methylbut-2-enyl diphosphate reductase (EC 1.17.7.4). Genes: ispH (C7R54_26550, A0A4Q1HDD2)
  dimethylallyl diphosphate + 2 oxidized [2Fe-2S]-[ferredoxin] + H2O = (2E)-4-hydroxy-3-methylbut-2-enyl diphosphate + 2 reduced [2Fe-2S]-[ferredoxin] + 2 H(+) [RHEA:24825]
  isopentenyl diphosphate + 2 oxidized [2Fe-2S]-[ferredoxin] + H2O = (2E)-4-hydroxy-3-methylbut-2-enyl diphosphate + 2 reduced [2Fe-2S]-[ferredoxin] + 2 H(+) [RHEA:24488]
